One subsystem of EMBL GEMs Paracoccus chinensis CGMCC 1 7655, a genome-scale metabolic model of Paracoccus chinensis CGMCC 1 7655: 11 reactions and 11 genes.
The model file names no subsystems; reactions are grouped by the subsystem or pathway that their identifiers have in BiGG, VMH, KEGG or MetaCyc, so a group may be only a fragment of its pathway.

1. Murein D,D-carboxypeptidase (murein5p3p) (periplasm), EC 3.4.16.4
   H2O + Two linked disacharide pentapeptide and tripeptide murein units (uncrosslinked, middle of chain) -> D-Alanine + Two linked disacharide tetrapeptide and tripeptide murein units (uncrosslinked, middle of chain)  (periplasm)
   Genes: WP_090753599.1 or WP_090754491.1 or WP_090755265.1

2. Murein polymerizing transglycosylase
   2 Undecaprenyl-diphospho-N-acetylmuramoyl-(N-acetylglucosamine)-L-ala-D-glu-meso-2,6-diaminopimeloyl-D-ala-D-ala [cytosol] -> 2 H+ [cytosol] + 2 Undecaprenyl diphosphate [cytosol] + Two linked disacharide pentapeptide murein units (uncrosslinked, middle of chain) [periplasm]
   Genes: WP_090752274.1 or WP_090752816.1 or WP_090752944.1 or WP_090756903.1 or WP_090757489.1 or (WP_090752564.1 and WP_090756903.1)

3. Murein crosslinking transpeptidase 1A:(A2pm->D-ala) (periplasm)
   Two linked disacharide pentapeptide murein units (uncrosslinked, middle of chain) -> D-Alanine + Two disacharide linked murein units, pentapeptide crosslinked tetrapeptide (A2pm->D-ala) (middle of chain)  (periplasm)
   Genes: WP_090752816.1 or WP_090757308.1 or WP_090757489.1

4. Murein D,D-carboxypeptidase (murein5px4p) (periplasm), EC 3.4.16.4
   H2O + Two disacharide linked murein units, pentapeptide crosslinked tetrapeptide (A2pm->D-ala) (middle of chain) -> D-Alanine + Two disacharide linked murein units, tetrapeptide corsslinked tetrapeptide (A2pm->D-ala) (middle of chain)  (periplasm)
   Genes: WP_090753599.1 or WP_090754491.1 or WP_090755265.1

5. Murein crosslinking transpeptidase 1B:(A2pm->A2pm) (periplasm)
   Two linked disacharide pentapeptide murein units (uncrosslinked, middle of chain) -> D-Alanyl-D-alanine + Two disacharide linked murein units, pentapeptide corsslinked tripeptide (A2pm->A2pm) (middle of chain)  (periplasm)
   Genes: WP_090752816.1 or WP_090757308.1 or WP_090757489.1

6. Murein L,D-carboxypeptidase (murein5px3p) (periplasm), EC 3.4.17.13
   H2O + Two disacharide linked murein units, pentapeptide corsslinked tripeptide (A2pm->A2pm) (middle of chain) -> D-Alanyl-D-alanine + Two disacharide linked murein units, tripeptide crosslinked tripeptide (A2pm->A2pm) (middle of chain)  (periplasm)

7. Murein D,D-carboxypeptidase (murein5p5p) (periplasm), EC 3.4.16.4
   H2O + Two linked disacharide pentapeptide murein units (uncrosslinked, middle of chain) -> D-Alanine + Two linked disacharide pentapeptide and tetrapeptide murein units (uncrosslinked, middle of chain)  (periplasm)
   Genes: WP_090753599.1 or WP_090754491.1 or WP_090755265.1

8. Murein D,D-carboxypeptidase (murein5p4p) (periplasm), EC 3.4.16.4
   H2O + Two linked disacharide pentapeptide and tetrapeptide murein units (uncrosslinked, middle of chain) -> D-Alanine + Two linked disacharide tetrapeptide murein units (uncrosslinked, middle of chain)  (periplasm)
   Genes: WP_090753599.1 or WP_090754491.1 or WP_090755265.1

9. Murein polymerizing transglycosylase 2 (three linked units)
   Undecaprenyl-diphospho-N-acetylmuramoyl-(N-acetylglucosamine)-L-ala-D-glu-meso-2,6-diaminopimeloyl-D-ala-D-ala [cytosol] + Two linked disacharide pentapeptide murein units (uncrosslinked, middle of chain) [periplasm] -> H+ [cytosol] + Undecaprenyl diphosphate [cytosol] + Three linked disacharide pentapeptide murein units (uncrosslinked, middle of chain) [periplasm]
   Genes: WP_090751479.1 or WP_090752816.1 or WP_090756903.1 or WP_090757489.1 or (WP_090752564.1 and WP_090756903.1)

10. Murein crosslinking transpeptidase 1A:(A2pm->D-ala) (periplasm)
   Three linked disacharide pentapeptide murein units (uncrosslinked, middle of chain) -> 2 D-Alanine + Three disacharide linked murein units (pentapeptide crosslinked tetrapeptide (A2pm->D-ala) tetrapeptide corsslinked tetrapeptide (A2pm->D-ala)) (middle of chain)  (periplasm)
   Genes: WP_090752816.1 or WP_090757308.1 or WP_090757489.1

11. Murein D,D-carboxypeptidase (murein5px4px4p) (periplasm), EC 3.4.16.4
   H2O + Three disacharide linked murein units (pentapeptide crosslinked tetrapeptide (A2pm->D-ala) tetrapeptide corsslinked tetrapeptide (A2pm->D-ala)) (middle of chain) -> D-Alanine + Three disacharide linked murein units (tetrapeptide crosslinked tetrapeptide (A2pm->D-ala) & tetrapeptide corsslinked tetrapeptide (A2pm->D-ala)) (middle of chain)  (periplasm)
   Genes: WP_090753599.1 or WP_090754491.1 or WP_090755265.1

Subsystem: Murein Biosynthesis